Aeromonas_bestiarum_S25_bc25_testmultiplegenomes (TheMEMOLab/SalmonMicrobialGenomeAtlas_SMGA): Transport, extracellular (part 1 of 2)
Organism: Aeromonas bestiarum
142 reactions and 217 genes.

reaction | equation | compartment | EC | gene rule | PMID
2-Hydroxyphenylacetate transport in via proton symport reversible | 2-Hydroxyphenylacetate [extracellular space] + H+ [extracellular space] ⇌ 2-Hydroxyphenylacetate [cytosol] + H+ [cytosol] | several | - | - | -
Acetaldehyde Reversible Transport | Acetaldehyde [extracellular space] ⇌ Acetaldehyde [cytosol] | several | - | - | -
N-Acetyl-D-glucosamine transport via PEP:Pyr PTS | N-acetyl-D-glucosamine [extracellular space] + Phosphoenolpyruvate [cytosol] → N-acetyl-D-glucosamine 6-phosphate(2-) [cytosol] + Pyruvate [cytosol] | several | - | Aeromonas_bestiarum_S25_bc25__testmultiplegenomes.RAST.CDS.1485 | -
Acetate Reversible Transport via Proton Symport | Acetate [extracellular space] + H+ [extracellular space] ⇌ Acetate [cytosol] + H+ [cytosol] | several | - | Aeromonas_bestiarum_S25_bc25__testmultiplegenomes.RAST.CDS.2751 | -
adenine transport in via proton symport, reversible | Adenine [extracellular space] + H+ [extracellular space] ⇌ Adenine [cytosol] + H+ [cytosol] | several | - | Aeromonas_bestiarum_S25_bc25__testmultiplegenomes.RAST.CDS.1108 | -
Adenosylcobalamin transport via ABC system | Adenosylcobalamin [extracellular space] + ATP [cytosol] + H2O [cytosol] → Adenosylcobalamin [cytosol] + ADP [cytosol] + H+ [cytosol] + phosphate [cytosol] | several | - | Aeromonas_bestiarum_S25_bc25__testmultiplegenomes.RAST.CDS.3086 or Aeromonas_bestiarum_S25_bc25__testmultiplegenomes.RAST.CDS.1860 or Aeromonas_bestiarum_S25_bc25__testmultiplegenomes.RAST.CDS.3085 | -
D-alanyl-D-alanine (DalaDala) transport via ABC system | D-Alanyl-D-alanine [extracellular space] + ATP [cytosol] + H2O [cytosol] → ADP [cytosol] + D-Alanyl-D-alanine [cytosol] + H+ [cytosol] + phosphate [cytosol] | several | - | Aeromonas_bestiarum_S25_bc25__testmultiplegenomes.RAST.CDS.3859 or Aeromonas_bestiarum_S25_bc25__testmultiplegenomes.RAST.CDS.3862 | -
L-alanine transport in via proton symport | L-alanine [extracellular space] + H+ [extracellular space] → L-alanine [cytosol] + H+ [cytosol] | several | - | Aeromonas_bestiarum_S25_bc25__testmultiplegenomes.RAST.CDS.1368 | -
Alanine-Sodium symporter | L-alanine [extracellular space] + Sodium [extracellular space] ⇌ L-alanine [cytosol] + Sodium [cytosol] | several | - | Aeromonas_bestiarum_S25_bc25__testmultiplegenomes.RAST.CDS.1368 | -
arbutin transport via PEP:Pyr PTS | Arbutin [extracellular space] + Phosphoenolpyruvate [cytosol] → Arbutin 6-phosphate [cytosol] + Pyruvate [cytosol] | several | - | Aeromonas_bestiarum_S25_bc25__testmultiplegenomes.RAST.CDS.1485 | -
L-arabinose transport via ABC system | L-arabinose [extracellular space] + ATP [cytosol] + H2O [cytosol] → ADP [cytosol] + L-arabinose [cytosol] + H+ [cytosol] + phosphate [cytosol] | several | 3.6.3.17 | Aeromonas_bestiarum_S25_bc25__testmultiplegenomes.RAST.CDS.2183 or Aeromonas_bestiarum_S25_bc25__testmultiplegenomes.RAST.CDS.2184 or (Aeromonas_bestiarum_S25_bc25__testmultiplegenomes.RAST.CDS.2185 or Aeromonas_bestiarum_S25_bc25__testmultiplegenomes.RAST.CDS.2186) | -
L-arginine transport via ABC system | L-arginine [extracellular space] + ATP [cytosol] + H2O [cytosol] → ADP [cytosol] + L-arginine [cytosol] + H+ [cytosol] + phosphate [cytosol] | several | 3.6.3.21 | Aeromonas_bestiarum_S25_bc25__testmultiplegenomes.RAST.CDS.803 or Aeromonas_bestiarum_S25_bc25__testmultiplegenomes.RAST.CDS.801 or Aeromonas_bestiarum_S25_bc25__testmultiplegenomes.RAST.CDS.804 or Aeromonas_bestiarum_S25_bc25__testmultiplegenomes.RAST.CDS.1825 or Aeromonas_bestiarum_S25_bc25__testmultiplegenomes.RAST.CDS.802 | -
Y+Lat2 Utilized Transport | L-arginine [extracellular space] + Ornithine [cytosol] ⇌ L-arginine [cytosol] + Ornithine [extracellular space] | several | - | Aeromonas_bestiarum_S25_bc25__testmultiplegenomes.RAST.CDS.2735 or Aeromonas_bestiarum_S25_bc25__testmultiplegenomes.RAST.CDS.2364 or Aeromonas_bestiarum_S25_bc25__testmultiplegenomes.RAST.CDS.3169 or Aeromonas_bestiarum_S25_bc25__testmultiplegenomes.RAST.CDS.4372 or Aeromonas_bestiarum_S25_bc25__testmultiplegenomes.RAST.CDS.370 or Aeromonas_bestiarum_S25_bc25__testmultiplegenomes.RAST.CDS.2913 | -
ornithine transport via ABC system | ATP [cytosol] + H2O [cytosol] + Ornithine [extracellular space] → ADP [cytosol] + H+ [cytosol] + Ornithine [cytosol] + phosphate [cytosol] | several | 3.6.3.21 | Aeromonas_bestiarum_S25_bc25__testmultiplegenomes.RAST.CDS.1825 or Aeromonas_bestiarum_S25_bc25__testmultiplegenomes.RAST.CDS.1826 | -
L-asparate transport via proton symport (3 H) | L-aspartate [extracellular space] + 3 H+ [extracellular space] → L-aspartate [cytosol] + 3 H+ [cytosol] | several | - | Aeromonas_bestiarum_S25_bc25__testmultiplegenomes.RAST.CDS.1567 or Aeromonas_bestiarum_S25_bc25__testmultiplegenomes.RAST.CDS.1014 | -
Biotin Reversible Transport via Proton Symport | Biotin [extracellular space] + H+ [extracellular space] ⇌ Biotin [cytosol] + H+ [cytosol] | several | - | - | -
Calcium transport via proton antiport, irreversible | calcium(2+) [extracellular space] + H+ [cytosol] → calcium(2+) [cytosol] + H+ [extracellular space] | several | - | Aeromonas_bestiarum_S25_bc25__testmultiplegenomes.RAST.CDS.3553 or Aeromonas_bestiarum_S25_bc25__testmultiplegenomes.RAST.CDS.4551 | -
Cob(1)alamin transport via ABC system | ATP [cytosol] + Cob(I)alamin [extracellular space] + H2O [cytosol] → ADP [cytosol] + Cob(I)alamin [cytosol] + H+ [cytosol] + phosphate [cytosol] | several | 3.6.3.33 | Aeromonas_bestiarum_S25_bc25__testmultiplegenomes.RAST.CDS.61 or Aeromonas_bestiarum_S25_bc25__testmultiplegenomes.RAST.CDS.1860 or Aeromonas_bestiarum_S25_bc25__testmultiplegenomes.RAST.CDS.3086 or Aeromonas_bestiarum_S25_bc25__testmultiplegenomes.RAST.CDS.3085 | -
cadmium transport out via ABC system | ATP [cytosol] + Cadmium [cytosol] + H2O [cytosol] → ADP [cytosol] + Cadmium [extracellular space] + H+ [cytosol] + phosphate [cytosol] | several | 3.6.3.3, 3.6.3.46 | Aeromonas_bestiarum_S25_bc25__testmultiplegenomes.RAST.CDS.772 or Aeromonas_bestiarum_S25_bc25__testmultiplegenomes.RAST.CDS.258 | -
cadmium transport out via antiport, reversible | Cadmium [cytosol] + H+ [extracellular space] + potassium [extracellular space] ⇌ Cadmium [extracellular space] + H+ [cytosol] + potassium [cytosol] | several | - | Aeromonas_bestiarum_S25_bc25__testmultiplegenomes.RAST.CDS.769 | -
potassium transport via uniport reversible (facilitated diffusion) | potassium [extracellular space] ⇌ potassium [cytosol] | several | - | - | -
Zinc transport out via antiport | H+ [extracellular space] + potassium [extracellular space] + Zinc [cytosol] ⇌ H+ [cytosol] + potassium [cytosol] + Zinc [extracellular space] | several | - | Aeromonas_bestiarum_S25_bc25__testmultiplegenomes.RAST.CDS.769 | -
zinc transport via ABC system | ATP [cytosol] + H2O [cytosol] + Zinc [extracellular space] → ADP [cytosol] + H+ [cytosol] + phosphate [cytosol] + Zinc [cytosol] | several | 3.6.3.5 | Aeromonas_bestiarum_S25_bc25__testmultiplegenomes.RAST.CDS.4256 or Aeromonas_bestiarum_S25_bc25__testmultiplegenomes.RAST.CDS.4258 or Aeromonas_bestiarum_S25_bc25__testmultiplegenomes.RAST.CDS.4257 | -
L-cysteinylglycine transport via ABC system | ATP [cytosol] + L-cysteinylglycine [extracellular space] + H2O [cytosol] → ADP [cytosol] + L-cysteinylglycine [cytosol] + H+ [cytosol] + phosphate [cytosol] | several | - | Aeromonas_bestiarum_S25_bc25__testmultiplegenomes.RAST.CDS.3859 or Aeromonas_bestiarum_S25_bc25__testmultiplegenomes.RAST.CDS.3862 | -
choline transport via proton symport, reversible | Choline [extracellular space] + H+ [extracellular space] ⇌ Choline [cytosol] + H+ [cytosol] | several | - | Aeromonas_bestiarum_S25_bc25__testmultiplegenomes.RAST.CDS.4247 | -
Chitobiose transport via ABC system | ATP [cytosol] + N,N-diacetylchitobiose [extracellular space] + H2O [cytosol] → ADP [cytosol] + N,N-diacetylchitobiose [cytosol] + H+ [cytosol] + phosphate [cytosol] | several | - | Aeromonas_bestiarum_S25_bc25__testmultiplegenomes.RAST.CDS.3529 or Aeromonas_bestiarum_S25_bc25__testmultiplegenomes.RAST.CDS.3525 or Aeromonas_bestiarum_S25_bc25__testmultiplegenomes.RAST.CDS.3526 or Aeromonas_bestiarum_S25_bc25__testmultiplegenomes.RAST.CDS.3528 or Aeromonas_bestiarum_S25_bc25__testmultiplegenomes.RAST.CDS.3527 | -
citrate transport in via proton symport | Citrate [extracellular space] + H+ [extracellular space] → Citrate [cytosol] + H+ [cytosol] | several | - | Aeromonas_bestiarum_S25_bc25__testmultiplegenomes.RAST.CDS.3589 | -
Chloride/proton antiport | 2 Chloride [extracellular space] + H+ [cytosol] ⇌ 2 Chloride [cytosol] + H+ [extracellular space] | several | - | Aeromonas_bestiarum_S25_bc25__testmultiplegenomes.RAST.CDS.4045 | -
CO2 Transporter via Diffusion | CO2 [extracellular space] ⇌ CO2 [cytosol] | several | - | - | -
cobalt transport in/out via permease (no H+) | Co2+ [cytosol] ⇌ Co2+ [extracellular space] | several | - | Aeromonas_bestiarum_S25_bc25__testmultiplegenomes.RAST.CDS.2814 or Aeromonas_bestiarum_S25_bc25__testmultiplegenomes.RAST.CDS.4380 | -
D-Alanine Transport via Proton Symport | D-alanine [extracellular space] + H+ [extracellular space] ⇌ D-alanine [cytosol] + H+ [cytosol] | several | - | Aeromonas_bestiarum_S25_bc25__testmultiplegenomes.RAST.CDS.1368 | -
deoxycytidine transport in via proton symport reversible | Deoxycytidine [extracellular space] + H+ [extracellular space] ⇌ Deoxycytidine [cytosol] + H+ [cytosol] | several | - | Aeromonas_bestiarum_S25_bc25__testmultiplegenomes.RAST.CDS.4217 or Aeromonas_bestiarum_S25_bc25__testmultiplegenomes.RAST.CDS.4385 or Aeromonas_bestiarum_S25_bc25__testmultiplegenomes.RAST.CDS.4386 or Aeromonas_bestiarum_S25_bc25__testmultiplegenomes.RAST.CDS.3296 or Aeromonas_bestiarum_S25_bc25__testmultiplegenomes.RAST.CDS.790 or Aeromonas_bestiarum_S25_bc25__testmultiplegenomes.RAST.CDS.3295 | -
2-dehydro-3-deoxy-D-gluconate transport via proton symport, reversible | 2-Dehydro-3-deoxy-D-gluconate [extracellular space] + H+ [extracellular space] ⇌ 2-Dehydro-3-deoxy-D-gluconate [cytosol] + H+ [cytosol] | several | - | Aeromonas_bestiarum_S25_bc25__testmultiplegenomes.RAST.CDS.3472 | -
D-Lactate Transport via Proton Symport | H+ [extracellular space] + D-lactate [extracellular space] ⇌ H+ [cytosol] + D-lactate [cytosol] | several | - | - | -
ethanol reversible transport via proton symport | Ethanol [extracellular space] + H+ [extracellular space] ⇌ Ethanol [cytosol] + H+ [cytosol] | several | - | - | -
Fucose 1-phosphate transport via phosphate antiport | L-Fucose 1-phosphate [extracellular space] + 2 phosphate [cytosol] ⇌ L-Fucose 1-phosphate [cytosol] + 2 phosphate [extracellular space] | several | - | Aeromonas_bestiarum_S25_bc25__testmultiplegenomes.RAST.CDS.3400 | -
Transport of Iron (Fe2+) | Fe2+ [extracellular space] → Fe2+ [cytosol] | several | - | Aeromonas_bestiarum_S25_bc25__testmultiplegenomes.RAST.CDS.3093 | -
Ferrichrome transport via ABC module | ATP [cytosol] + Ferrichrome [extracellular space] + H2O [cytosol] → ADP [cytosol] + Ferrichrome [cytosol] + H+ [cytosol] + phosphate [cytosol] | several | - | (Aeromonas_bestiarum_S25_bc25__testmultiplegenomes.RAST.CDS.134 or Aeromonas_bestiarum_S25_bc25__testmultiplegenomes.RAST.CDS.133) and Aeromonas_bestiarum_S25_bc25__testmultiplegenomes.RAST.CDS.132 and Aeromonas_bestiarum_S25_bc25__testmultiplegenomes.RAST.CDS.131 | -
formate transport in via proton symport | Formate [extracellular space] + H+ [extracellular space] ⇌ Formate [cytosol] + H+ [cytosol] | several | - | Aeromonas_bestiarum_S25_bc25__testmultiplegenomes.RAST.CDS.2881 | -
D-fructose transport via PEP:Pyr PTS | D-Fructose [extracellular space] + Phosphoenolpyruvate [cytosol] → D-Fructose 1-phosphate [cytosol] + Pyruvate [cytosol] | several | - | (Aeromonas_bestiarum_S25_bc25__testmultiplegenomes.RAST.CDS.3382 or Aeromonas_bestiarum_S25_bc25__testmultiplegenomes.RAST.CDS.2596 or Aeromonas_bestiarum_S25_bc25__testmultiplegenomes.RAST.CDS.2595) or Aeromonas_bestiarum_S25_bc25__testmultiplegenomes.RAST.CDS.1485 or (Aeromonas_bestiarum_S25_bc25__testmultiplegenomes.RAST.CDS.2595 or Aeromonas_bestiarum_S25_bc25__testmultiplegenomes.RAST.CDS.2596) or (Aeromonas_bestiarum_S25_bc25__testmultiplegenomes.RAST.CDS.3382 or Aeromonas_bestiarum_S25_bc25__testmultiplegenomes.RAST.CDS.2593 or Aeromonas_bestiarum_S25_bc25__testmultiplegenomes.RAST.CDS.3402) or (Aeromonas_bestiarum_S25_bc25__testmultiplegenomes.RAST.CDS.3382 or Aeromonas_bestiarum_S25_bc25__testmultiplegenomes.RAST.CDS.2593) | -
fumarate reversible transport via symport | Fumarate [extracellular space] + H+ [extracellular space] ⇌ Fumarate [cytosol] + H+ [cytosol] | several | - | (Aeromonas_bestiarum_S25_bc25__testmultiplegenomes.RAST.CDS.2139 or Aeromonas_bestiarum_S25_bc25__testmultiplegenomes.RAST.CDS.1360) or Aeromonas_bestiarum_S25_bc25__testmultiplegenomes.RAST.CDS.2197 or Aeromonas_bestiarum_S25_bc25__testmultiplegenomes.RAST.CDS.1567 or Aeromonas_bestiarum_S25_bc25__testmultiplegenomes.RAST.CDS.1014 | -
Glucose-6-phosphate transport via phosphate antiport | D-Glucose 6-phosphate [extracellular space] + 2 phosphate [cytosol] → D-Glucose 6-phosphate [cytosol] + 2 phosphate [extracellular space] | several | - | Aeromonas_bestiarum_S25_bc25__testmultiplegenomes.RAST.CDS.3400 | -
galactarate transport in via proton symport | D-Galactarate [extracellular space] + H+ [extracellular space] ⇌ D-Galactarate [cytosol] + H+ [cytosol] | several | - | Aeromonas_bestiarum_S25_bc25__testmultiplegenomes.RAST.CDS.4597 or Aeromonas_bestiarum_S25_bc25__testmultiplegenomes.RAST.CDS.2700 | -
Galactitol transport via PEP:Pyr PTS | galactitol [extracellular space] + Phosphoenolpyruvate [cytosol] → Galactitol 1-phosphate [cytosol] + Pyruvate [cytosol] | several | - | Aeromonas_bestiarum_S25_bc25__testmultiplegenomes.RAST.CDS.1485 | -
D-galactose transport via ABC system | ATP [cytosol] + D-Galactose [extracellular space] + H2O [cytosol] → ADP [cytosol] + D-Galactose [cytosol] + H+ [cytosol] + phosphate [cytosol] | several | 3.6.3.17 | Aeromonas_bestiarum_S25_bc25__testmultiplegenomes.RAST.CDS.358 or Aeromonas_bestiarum_S25_bc25__testmultiplegenomes.RAST.CDS.359 or Aeromonas_bestiarum_S25_bc25__testmultiplegenomes.RAST.CDS.360 | -
D-glucosamine transport via PEP:Pyr PTS | D-Glucosamine [extracellular space] + Phosphoenolpyruvate [cytosol] → D-Glucosamine 6-phosphate [cytosol] + Pyruvate [cytosol] | several | - | Aeromonas_bestiarum_S25_bc25__testmultiplegenomes.RAST.CDS.1485 | -
Glycoaldehydye reversible transport | glycolaldehyde [extracellular space] ⇌ glycolaldehyde [cytosol] | several | - | - | -
glucarate transport in via proton symport | D-glucarate(2-) [extracellular space] + H+ [extracellular space] ⇌ D-glucarate(2-) [cytosol] + H+ [cytosol] | several | - | Aeromonas_bestiarum_S25_bc25__testmultiplegenomes.RAST.CDS.4597 or Aeromonas_bestiarum_S25_bc25__testmultiplegenomes.RAST.CDS.2700 | -
D-glucose transport via PEP:Pyr PTS | D-glucose [extracellular space] + Phosphoenolpyruvate [cytosol] → D-Glucose 6-phosphate [cytosol] + Pyruvate [cytosol] | several | - | Aeromonas_bestiarum_S25_bc25__testmultiplegenomes.RAST.CDS.1485 or Aeromonas_bestiarum_S25_bc25__testmultiplegenomes.RAST.CDS.3387 or Aeromonas_bestiarum_S25_bc25__testmultiplegenomes.RAST.CDS.1484 or Aeromonas_bestiarum_S25_bc25__testmultiplegenomes.RAST.CDS.3660 or Aeromonas_bestiarum_S25_bc25__testmultiplegenomes.RAST.CDS.31 or Aeromonas_bestiarum_S25_bc25__testmultiplegenomes.RAST.CDS.1486 or Aeromonas_bestiarum_S25_bc25__testmultiplegenomes.RAST.CDS.3660 or Aeromonas_bestiarum_S25_bc25__testmultiplegenomes.RAST.CDS.3387 | -
L-glutamine transport via ABC system | ATP [cytosol] + L-glutamine [extracellular space] + H2O [cytosol] → ADP [cytosol] + L-glutamine [cytosol] + H+ [cytosol] + phosphate [cytosol] | several | 3.6.3.21 | Aeromonas_bestiarum_S25_bc25__testmultiplegenomes.RAST.CDS.3166 or (Aeromonas_bestiarum_S25_bc25__testmultiplegenomes.RAST.CDS.925 or Aeromonas_bestiarum_S25_bc25__testmultiplegenomes.RAST.CDS.926) | -
L-glutamate transport via proton symport, reversible | L-glutamate [extracellular space] + H+ [extracellular space] ⇌ L-glutamate [cytosol] + H+ [cytosol] | several | - | Aeromonas_bestiarum_S25_bc25__testmultiplegenomes.RAST.CDS.2438 | -
Glycine betaine transport via ABC system | ATP [cytosol] + glycine betaine [extracellular space] + H2O [cytosol] → ADP [cytosol] + glycine betaine [cytosol] + H+ [cytosol] + phosphate [cytosol] | several | - | Aeromonas_bestiarum_S25_bc25__testmultiplegenomes.RAST.CDS.3914 or Aeromonas_bestiarum_S25_bc25__testmultiplegenomes.RAST.CDS.3916 or Aeromonas_bestiarum_S25_bc25__testmultiplegenomes.RAST.CDS.3915 | -
Glycine betaine transport via proton symport, reversible | glycine betaine [extracellular space] + H+ [extracellular space] ⇌ glycine betaine [cytosol] + H+ [cytosol] | several | - | Aeromonas_bestiarum_S25_bc25__testmultiplegenomes.RAST.CDS.4517 | -
glycerol-3-phosphate transport in via proton symport irreversible | Glycerol 3-phosphate [extracellular space] + H+ [extracellular space] → Glycerol 3-phosphate [cytosol] + H+ [cytosol] | several | - | Aeromonas_bestiarum_S25_bc25__testmultiplegenomes.RAST.CDS.1785 | -
Gly-Cys ABC transporter | ATP [cytosol] + Gly-Cys [extracellular space] + H2O [cytosol] → ADP [cytosol] + Gly-Cys [cytosol] + H+ [cytosol] + phosphate [cytosol] | several | - | Aeromonas_bestiarum_S25_bc25__testmultiplegenomes.RAST.CDS.2889 or Aeromonas_bestiarum_S25_bc25__testmultiplegenomes.RAST.CDS.2888 | -
Glycerol Transport via Channel | Glycerol [cytosol] ⇌ Glycerol [extracellular space] | several | - | Aeromonas_bestiarum_S25_bc25__testmultiplegenomes.RAST.CDS.1784 | -
H2O Transport via Diffusion | H2O [extracellular space] ⇌ H2O [cytosol] | several | - | Aeromonas_bestiarum_S25_bc25__testmultiplegenomes.RAST.CDS.1418 | -
Hexadecanoate transport via proton symport | H+ [extracellular space] + Hexadecanoate (n-C16:0) [extracellular space] → H+ [cytosol] + Hexadecanoate (n-C16:0) [cytosol] | several | - | Aeromonas_bestiarum_S25_bc25__testmultiplegenomes.RAST.CDS.2442 or Aeromonas_bestiarum_S25_bc25__testmultiplegenomes.RAST.CDS.2444 or Aeromonas_bestiarum_S25_bc25__testmultiplegenomes.RAST.CDS.2443 | -
Heme transport via ABC system | ATP [cytosol] + H2O [cytosol] + Protoheme [extracellular space] → ADP [cytosol] + H+ [cytosol] + Protoheme [cytosol] + phosphate [cytosol] | several | 3.6.3.41 | Aeromonas_bestiarum_S25_bc25__testmultiplegenomes.RAST.CDS.3430 or Aeromonas_bestiarum_S25_bc25__testmultiplegenomes.RAST.CDS.3429 or Aeromonas_bestiarum_S25_bc25__testmultiplegenomes.RAST.CDS.3431 or Aeromonas_bestiarum_S25_bc25__testmultiplegenomes.RAST.CDS.3428 | -
Mercury (Hg+2) ABC transporter | ATP [cytosol] + H2O [cytosol] + Hg2+ [cytosol] → ADP [cytosol] + H+ [cytosol] + Hg2+ [extracellular space] + phosphate [cytosol] | several | - | Aeromonas_bestiarum_S25_bc25__testmultiplegenomes.RAST.CDS.772 or Aeromonas_bestiarum_S25_bc25__testmultiplegenomes.RAST.CDS.258 | -
L-histidine transport via ABC system | ATP [cytosol] + H2O [cytosol] + L-histidine [extracellular space] → ADP [cytosol] + H+ [cytosol] + L-histidine [cytosol] + phosphate [cytosol] | several | 3.6.3.21 | Aeromonas_bestiarum_S25_bc25__testmultiplegenomes.RAST.CDS.1826 or Aeromonas_bestiarum_S25_bc25__testmultiplegenomes.RAST.CDS.1823 | -
Hypoxanthine Transport | Hypoxanthine [extracellular space] ⇌ Hypoxanthine [cytosol] | several | - | Aeromonas_bestiarum_S25_bc25__testmultiplegenomes.RAST.CDS.2357 or Aeromonas_bestiarum_S25_bc25__testmultiplegenomes.RAST.CDS.441 | -
Indole transport via proton symport, reversible | H+ [extracellular space] + Indole [extracellular space] ⇌ H+ [cytosol] + Indole [cytosol] | several | - | - | -
Potassium ABC transporter | ATP [cytosol] + H2O [cytosol] + potassium [extracellular space] → ADP [cytosol] + H+ [cytosol] + potassium [cytosol] + phosphate [cytosol] | several | 3.6.3.10, 3.6.3.12 | Aeromonas_bestiarum_S25_bc25__testmultiplegenomes.RAST.CDS.103 or Aeromonas_bestiarum_S25_bc25__testmultiplegenomes.RAST.CDS.104 or Aeromonas_bestiarum_S25_bc25__testmultiplegenomes.RAST.CDS.102 | -
potassium irreversible transport  via proton symport | H+ [extracellular space] + potassium [extracellular space] → H+ [cytosol] + potassium [cytosol] | several | - | Aeromonas_bestiarum_S25_bc25__testmultiplegenomes.RAST.CDS.4684 or (Aeromonas_bestiarum_S25_bc25__testmultiplegenomes.RAST.CDS.2683 or Aeromonas_bestiarum_S25_bc25__testmultiplegenomes.RAST.CDS.2796) or (Aeromonas_bestiarum_S25_bc25__testmultiplegenomes.RAST.CDS.4685 or Aeromonas_bestiarum_S25_bc25__testmultiplegenomes.RAST.CDS.237 or Aeromonas_bestiarum_S25_bc25__testmultiplegenomes.RAST.CDS.4686) | -
L-leucine transport via ABC system | ATP [cytosol] + H2O [cytosol] + L-leucine [extracellular space] → ADP [cytosol] + H+ [cytosol] + L-leucine [cytosol] + phosphate [cytosol] | several | - | Aeromonas_bestiarum_S25_bc25__testmultiplegenomes.RAST.CDS.200 or Aeromonas_bestiarum_S25_bc25__testmultiplegenomes.RAST.CDS.198 or Aeromonas_bestiarum_S25_bc25__testmultiplegenomes.RAST.CDS.202 or Aeromonas_bestiarum_S25_bc25__testmultiplegenomes.RAST.CDS.201 or Aeromonas_bestiarum_S25_bc25__testmultiplegenomes.RAST.CDS.197 | -
maltohexaose transport via ABC system | ATP [cytosol] + H2O [cytosol] + Maltohexaose [extracellular space] → ADP [cytosol] + H+ [cytosol] + Maltohexaose [cytosol] + phosphate [cytosol] | several | - | Aeromonas_bestiarum_S25_bc25__testmultiplegenomes.RAST.CDS.3662 or Aeromonas_bestiarum_S25_bc25__testmultiplegenomes.RAST.CDS.1806 | -
Maltotriose transport via ABC system | ATP [cytosol] + H2O [cytosol] + maltotriose [extracellular space] → ADP [cytosol] + H+ [cytosol] + maltotriose [cytosol] + phosphate [cytosol] | several | 3.6.3 | Aeromonas_bestiarum_S25_bc25__testmultiplegenomes.RAST.CDS.3662 or Aeromonas_bestiarum_S25_bc25__testmultiplegenomes.RAST.CDS.1806 | -
maltose transport via ABC system | ATP [cytosol] + H2O [cytosol] + Maltose [extracellular space] → ADP [cytosol] + H+ [cytosol] + Maltose [cytosol] + phosphate [cytosol] | several | 3.6.3.19 | Aeromonas_bestiarum_S25_bc25__testmultiplegenomes.RAST.CDS.1803 or Aeromonas_bestiarum_S25_bc25__testmultiplegenomes.RAST.CDS.465 or Aeromonas_bestiarum_S25_bc25__testmultiplegenomes.RAST.CDS.3662 or Aeromonas_bestiarum_S25_bc25__testmultiplegenomes.RAST.CDS.1804 or Aeromonas_bestiarum_S25_bc25__testmultiplegenomes.RAST.CDS.466 or Aeromonas_bestiarum_S25_bc25__testmultiplegenomes.RAST.CDS.1806 or Aeromonas_bestiarum_S25_bc25__testmultiplegenomes.RAST.CDS.1805 | -
maltose transport via PEP:Pyr PTS | Maltose [extracellular space] + Phosphoenolpyruvate [cytosol] → Maltose 6-phosphate [cytosol] + Pyruvate [cytosol] | several | - | Aeromonas_bestiarum_S25_bc25__testmultiplegenomes.RAST.CDS.3662 or Aeromonas_bestiarum_S25_bc25__testmultiplegenomes.RAST.CDS.1485 or Aeromonas_bestiarum_S25_bc25__testmultiplegenomes.RAST.CDS.3387 or Aeromonas_bestiarum_S25_bc25__testmultiplegenomes.RAST.CDS.3387 | -
D-malate reversible transport via proton symport | H+ [extracellular space] + D-Malate [extracellular space] ⇌ H+ [cytosol] + D-Malate [cytosol] | several | - | Aeromonas_bestiarum_S25_bc25__testmultiplegenomes.RAST.CDS.1360 or Aeromonas_bestiarum_S25_bc25__testmultiplegenomes.RAST.CDS.2139 | -
L-malate reversible transport via proton symport | H+ [extracellular space] + L-malate [extracellular space] ⇌ H+ [cytosol] + L-malate [cytosol] | several | - | Aeromonas_bestiarum_S25_bc25__testmultiplegenomes.RAST.CDS.3589 or Aeromonas_bestiarum_S25_bc25__testmultiplegenomes.RAST.CDS.1567 or Aeromonas_bestiarum_S25_bc25__testmultiplegenomes.RAST.CDS.1014 | -
Mannose-6-phosphate transport via phosphate antiport | D-Mannose 6-phosphate [extracellular space] + 2 phosphate [cytosol] → D-Mannose 6-phosphate [cytosol] + 2 phosphate [extracellular space] | several | - | Aeromonas_bestiarum_S25_bc25__testmultiplegenomes.RAST.CDS.3400 | -